Pathway: Salmonella infection - Tympanuchus pallidicinctus (lesser prairie-chicken)
KEGG pathway tpai05132
Organism: Tympanuchus pallidicinctus (lesser prairie-chicken) (Eukaryotes > Animals > Birds > Galliformes)
Derived from the reference map by orthology, which does not show that the pathway is active here.
Class: Human Diseases > Infectious disease: bacterial

[Genes]
- PODXL (128079467): podocalyxin isoform X1 [K06817]
- PTPRC (128072258): receptor-type tyrosine-protein phosphatase [K06478; EC 3.1.3.48]
